Valine, leucine and isoleucine degradation - Thiomicrorhabdus lithotrophica
KEGG pathway tlh00280
Organism: Thiomicrorhabdus lithotrophica (Prokaryotes > Bacteria > other Gammaproteobacteria > Thiomicrorhabdus)
Projected from a reference pathway through KEGG orthologs, so not all of it need apply to this organism.
Class: Metabolism > Amino acid metabolism

## Reactions
  L-Leucine <=> 4-Methyl-2-oxopentanoate. L-Leucine + 2-Oxoglutarate <=> 4-Methyl-2-oxopentanoate + L-Glutamate (R01090, EC 2.6.1.42). Catalysed by branched-chain amino acid aminotransferase: NR989_08960.
  Enzyme N6-(dihydrolipoyl)lysine => Enzyme N6-(lipoyl)lysine. Enzyme N6-(dihydrolipoyl)lysine + NAD+ <=> Enzyme N6-(lipoyl)lysine + NADH + H+ (R07618, EC 1.8.1.4). Catalysed by dihydrolipoyl dehydrogenase: NR989_03485, lpdA (NR989_06545).
  Acetyl-CoA + Acetoacetyl-CoA => (S)-3-Hydroxy-3-methylglutaryl-CoA. (S)-3-Hydroxy-3-methylglutaryl-CoA + CoA <=> Acetyl-CoA + H2O + Acetoacetyl-CoA (R01978, EC 2.3.3.10). Catalysed by hydroxymethylglutaryl-CoA synthase: NR989_08675.
  L-Valine <=> 3-Methyl-2-oxobutanoic acid. L-Valine + 2-Oxoglutarate <=> 3-Methyl-2-oxobutanoic acid + L-Glutamate (R01214, EC 2.6.1.42). Catalysed by branched-chain amino acid aminotransferase: NR989_08960.
  L-Isoleucine <=> (S)-3-Methyl-2-oxopentanoic acid. L-Isoleucine + 2-Oxoglutarate <=> (S)-3-Methyl-2-oxopentanoic acid + L-Glutamate (R02199, EC 2.6.1.42). Catalysed by branched-chain amino acid aminotransferase: NR989_08960.
